# Chlorocyclohexane and chlorobenzene degradation - Paracoccus denitrificans
KEGG pathway pde00361
Organism: Paracoccus denitrificans (Prokaryotes > Bacteria > Alphaproteobacteria > Paracoccus)
Projected from a reference pathway through KEGG orthologs, so not all of it need apply to this organism.
Class: Metabolism > Xenobiotics biodegradation and metabolism

[Reactions]
2,5-Dichloro-carboxymethylenebut-2-en-4-olide => 2,5-Dichloro-4-oxohex-2-enedioate. 2,5-Dichloro-carboxymethylenebut-2-en-4-olide + H2O <=> 2,5-Dichloro-4-oxohex-2-enedioate (R06835, EC 3.1.1.45). Catalysed by carboxymethylenebutenolidase: Pden_0735.
Chloroacetic acid => Glycolate. Chloroacetic acid + H2O <=> Glycolate + Hydrochloric acid (R05287, EC 3.8.1.2). Catalysed by 2-haloacid dehalogenase: Pden_0043, Pden_4968.
cis-2-Chloro-4-carboxymethylenebut-2-en-1,4-olide => 2-Chloromaleylacetate. cis-2-Chloro-4-carboxymethylenebut-2-en-1,4-olide + H2O <=> 2-Chloromaleylacetate (R05511, EC 3.1.1.45). Catalysed by carboxymethylenebutenolidase: Pden_0735.
trans-4-Carboxymethylenebut-2-en-4-olide => 2-Maleylacetate. trans-4-Carboxymethylenebut-2-en-4-olide + H2O <=> 2-Maleylacetate (R06838, EC 3.1.1.45). Catalysed by carboxymethylenebutenolidase: Pden_0735.
4-Chlorocatechol => 3-Chloro-cis,cis-muconate. 4-Chlorocatechol + Oxygen <=> 3-Chloro-cis,cis-muconate (R04258, EC 1.13.11.1). Catalysed by catechol 1,2-dioxygenase: Pden_1176.
cis-4-Carboxymethylenebut-2-en-4-olide => 2-Maleylacetate. cis-4-Carboxymethylenebut-2-en-4-olide + H2O <=> 2-Maleylacetate (R03893, EC 3.1.1.45). Catalysed by carboxymethylenebutenolidase: Pden_0735.
3-Chloro-cis,cis-muconate => Protoanemonin. 3-Chloro-cis,cis-muconate <=> Protoanemonin + Hydrochloric acid + CO2 (R05390, EC 5.5.1.1). Catalysed by muconate cycloisomerase: Pden_1174.
Protoanemonin => cis-Acetylacrylate. Protoanemonin + H2O <=> cis-Acetylacrylate (R05510, EC 3.1.1.45). Catalysed by carboxymethylenebutenolidase: Pden_0735.
4-Chlorocatechol => 5-Chloro-2-hydroxymuconic semialdehyde. 4-Chlorocatechol + Oxygen <=> 5-Chloro-2-hydroxymuconic semialdehyde (R05406, EC 1.13.11.2). Catalysed by catechol 2,3-dioxygenase: Pden_2379.
Tetrachlorocatechol => Tetrachloro-cis,cis-muconate. Tetrachlorocatechol + Oxygen <=> Tetrachloro-cis,cis-muconate (R09134, EC 1.13.11.1). Catalysed by catechol 1,2-dioxygenase: Pden_1176.
2,3,5-Trichlorodienelactone => 2,3,5-Trichloromaleylacetate. 2,3,5-Trichlorodienelactone + H2O <=> 2,3,5-Trichloromaleylacetate (R09136, EC 3.1.1.45). Catalysed by carboxymethylenebutenolidase: Pden_0735.
